EMBL GEMs Acidihalobacter prosperus V6: Tyrosine, Tryptophan, and Phenylalanine Metabolism
Organism: Acidihalobacter prosperus V6
19 reactions and 22 genes.
The model file names no subsystems; reactions are grouped by the subsystem or pathway that their identifiers have in BiGG, VMH, KEGG or MetaCyc, so a group may be only a fragment of its pathway.

reaction | equation | compartment | EC | gene rule | PMID
DDPA: 3-deoxy-D-arabino-heptulosonate 7-phosphate synthetase | D-Erythrose 4-phosphate + H2O + Phosphoenolpyruvate -> 2-Dehydro-3-deoxy-D-arabino-heptonate 7-phosphate + Phosphate | cytosol | 2.5.1.54 | WP_070073465.1 | -
DHQS: 3-dehydroquinate synthase | 2-Dehydro-3-deoxy-D-arabino-heptonate 7-phosphate -> 3-Dehydroquinate + Phosphate | cytosol | 4.2.3.4 | WP_070073690.1 | -
DHQTi: 3-dehydroquinate dehydratase, irreversible | 3-Dehydroquinate -> 3-Dehydroshikimate + H2O | cytosol | 4.2.1.10 | WP_070071757.1 or WP_070072472.1 | -
SHK3Dr: Shikimate dehydrogenase | 3-Dehydroshikimate + H+ + NADPH <-> NADP+ + Shikimate | cytosol | 1.1.1.282 | WP_070073734.1 | -
SHKK: Shikimate kinase | ATP + Shikimate -> ADP + H+ + Shikimate 5-phosphate | cytosol | 2.7.1.71 | WP_070073689.1 | -
PSCVT: 3-phosphoshikimate 1-carboxyvinyltransferase | Phosphoenolpyruvate + Shikimate 5-phosphate <-> 5-O-(1-Carboxyvinyl)-3-phosphoshikimate + Phosphate | cytosol | 2.5.1.19 | WP_070072769.1 | -
CHORS: Chorismate synthase | 5-O-(1-Carboxyvinyl)-3-phosphoshikimate -> Chorismate + Phosphate | cytosol | 4.2.3.5 | WP_070074086.1 | -
ANS: Anthranilate synthase | Chorismate + L-Glutamine -> Anthranilate + L-Glutamate + H+ + Pyruvate | cytosol | 4.1.3.27 | WP_070073204.1 or (WP_070072541.1 and WP_070074171.1) or (WP_070073587.1 and WP_070074171.1) | -
ANPRT: Anthranilate phosphoribosyltransferase | Anthranilate + 5-Phospho-alpha-D-ribose 1-diphosphate -> Diphosphate + N-(5-Phospho-D-ribosyl)anthranilate | cytosol | 2.4.2.18 | WP_070073586.1 | -
PRAIi: Phosphoribosylanthranilate isomerase (irreversible) | N-(5-Phospho-D-ribosyl)anthranilate -> 1-(2-Carboxyphenylamino)-1-deoxy-D-ribulose 5-phosphate | cytosol | 5.3.1.24 | WP_070074084.1 | -
IGPS: Indole-3-glycerol-phosphate synthase | 1-(2-Carboxyphenylamino)-1-deoxy-D-ribulose 5-phosphate + H+ -> C'-(3-Indolyl)-glycerol 3-phosphate + CO2 + H2O | cytosol | 4.1.1.48 | WP_070073585.1 | -
TRPS1: Tryptophan synthase (indoleglycerol phosphate) | C'-(3-Indolyl)-glycerol 3-phosphate + L-Serine -> Glyceraldehyde 3-phosphate + H2O + L-Tryptophan | cytosol | 4.2.1.20 | WP_070072920.1 and WP_070072921.1 | -
TRPS3: Tryptophan synthase (indoleglycerol phosphate) | C'-(3-Indolyl)-glycerol 3-phosphate -> Glyceraldehyde 3-phosphate + Indole | cytosol | 4.2.1.20 | WP_070072920.1 | -
TRPS2: Tryptophan synthase (indole) | Indole + L-Serine -> H2O + L-Tryptophan | cytosol | 4.2.1.20 | WP_070072921.1 | -
PHETA1: Phenylalanine transaminase | 2-Oxoglutarate + L-Phenylalanine <-> L-Glutamate + Phenylpyruvate | cytosol | 2.6.1.9 | WP_070071369.1 or WP_070071769.1 or WP_070072340.1 | -
TYRTA: Tyrosine transaminase | 2-Oxoglutarate + L-Tyrosine <-> 3-(4-Hydroxyphenyl)pyruvate + L-Glutamate | cytosol | 2.6.1.1, 2.6.1.5, 2.6.1.57 | WP_070071369.1 or WP_070072340.1 | -
CHORM: Chorismate mutase | Chorismate -> Prephenate | cytosol | 5.4.99.5 | WP_070072770.1 | -
PPND: Prephenate dehydrogenase | NAD+ + Prephenate -> 3-(4-Hydroxyphenyl)pyruvate + CO2 + NADH | cytosol | 1.3.1.12 | WP_070072769.1 or WP_070074063.1 | -
PPNDH: Prephenate dehydratase | H+ + Prephenate -> CO2 + H2O + Phenylpyruvate | cytosol | 4.2.1.91 | WP_070072770.1 | -